A KEGG organism pathway
Organism: Rhodoluna sp. KAS3 (Prokaryotes > Bacteria > Actinomycetota > Rhodoluna)
Derived from the reference map by orthology, which does not show that the pathway is active here.
Only part of this genome's gene assignments is listed here.

## Genes
- rnc (RKAS3_08440): ribonuclease III [K03685; EC 3.1.26.3]
- orn (RKAS3_08040): oligoribonuclease [K13288; EC 3.1.-.-]

Name of this pathway: Ribosome biogenesis in eukaryotes - Rhodoluna sp. KAS3
KEGG pathway rhok03008
Class: Genetic Information Processing > Translation

Ribosomes are the cellular factories responsible for making proteins. In eukaryotes, ribosome biogenesis involves the production and correct assembly of four rRNAs and about 80 ribosomal proteins. It requires hundreds of factors not present in the mature particle. In the absence of these proteins, ribosome biogenesis is stalled and cell growth is terminated even under optimal growth conditions. The primary pre-rRNA transcript is assembled into the 90S pre-ribosome, which contains both 40S and 60S assembly factors. Within this complex, the pre-rRNA is cleaved. pre-60S ribosomes are subjected to several sequential processing steps in the nucleoplasm involving numerous assembly intermediates before it is exported to the cytoplasm and matured into the 60S ribosomal subunit. The pre-40S ribosome is matured to the small ribosomal subunit in the cytoplasm by cleavage.
